Protein modification > glycosylation > N-linked glycosylation > paucimannosidic N-glycan formation
Lactuca sativa, MapMan bin assignment (PLAZA 5.0)

Identifier: 18.1.1.7
Parent bin: Protein modification > glycosylation > N-linked glycosylation
Child terms with annotated genes: Protein modification > glycosylation > N-linked glycosylation > paucimannosidic N-glycan formation > beta-N-acetylhexosaminidase (HEXO) (3)

Protein modification > glycosylation > N-linked glycosylation > paucimannosidic N-glycan formation > beta-N-acetylhexosaminidase (HEXO) (3):
Lsat_1_v5_gn_2_108461, Lsat_1_v5_gn_4_42140, Lsat_1_v5_gn_9_66280
